Fatty acid beta-oxidation in Mycobacterium novum

Class: Lipid metabolism. Proteins placed by automatic annotation (unreviewed entries).

Member: 3-hydroxyacyl-CoA dehydrogenase (EC 1.1.1.35). Genes: fadB_1 (MNVM_10580, A0A7I7JJ97)
  a (3S)-3-hydroxyacyl-CoA + NAD(+) = a 3-oxoacyl-CoA + NADH + H(+) [RHEA:22432]
Other members. Genes: echA21 (MNVM_21430, A0A7I7JPW0)
